A KEGG organism pathway
Organism: Agrobacterium leguminum (Prokaryotes > Bacteria > Alphaproteobacteria > Agrobacterium)
Derived from the reference map by orthology, which does not show that the pathway is active here.

Reaction sequence 1 (genes listed for only part of it):
Step 1: UDP-N-acetyl-alpha-D-glucosamine => UDP-3-O-(3-hydroxytetradecanoyl)-N-acetylglucosamine. (3R)-3-Hydroxytetradecanoyl-[acyl-carrier protein] + UDP-N-acetyl-alpha-D-glucosamine <=> Acyl-carrier protein + UDP-3-O-(3-hydroxytetradecanoyl)-N-acetylglucosamine (R04567, EC 2.3.1.129). Catalysed by UDP-N-acetylglucosamine acyltransferase: lpxA (CFBP4996_05290).
Step 2: UDP-3-O-(3-hydroxytetradecanoyl)-N-acetylglucosamine => UDP-3-O-(3-hydroxytetradecanoyl)-D-glucosamine. UDP-3-O-(3-hydroxytetradecanoyl)-N-acetylglucosamine + H2O <=> UDP-3-O-(3-hydroxytetradecanoyl)-D-glucosamine + Acetate (R04587, EC 3.5.1.108). Catalysed by UDP-3-O-[3-hydroxymyristoyl] N-acetylglucosamine deacetylase: lpxC (CFBP4996_08765).
Step 3: UDP-3-O-(3-hydroxytetradecanoyl)-D-glucosamine => UDP-2,3-bis(3-hydroxytetradecanoyl)glucosamine. UDP-3-O-(3-hydroxytetradecanoyl)-D-glucosamine + (3R)-3-Hydroxytetradecanoyl-[acyl-carrier protein] <=> UDP-2,3-bis(3-hydroxytetradecanoyl)glucosamine + Acyl-carrier protein (R04550, EC 2.3.1.191). Catalysed by UDP-3-O-[3-hydroxymyristoyl] glucosamine N-acyltransferase: lpxD (CFBP4996_05280).
Step 4: UDP-2,3-bis(3-hydroxytetradecanoyl)glucosamine => Lipid X. UDP-2,3-bis(3-hydroxytetradecanoyl)glucosamine + H2O <=> UMP + Lipid X (R04549, EC 3.6.1.54). Catalysed by UDP-2,3-diacylglucosamine hydrolase: CFBP4996_05295.
Step 5: UDP-2,3-bis(3-hydroxytetradecanoyl)glucosamine + Lipid X => Lipid A disaccharide. UDP-2,3-bis(3-hydroxytetradecanoyl)glucosamine + Lipid X <=> UDP + Lipid A disaccharide (R04606, EC 2.4.1.182). Catalysed by lipid-A-disaccharide synthase: lpxB (CFBP4996_05300).
Step 6: Lipid A disaccharide => 2,3,2'3'-Tetrakis(3-hydroxytetradecanoyl)-D-glucosaminyl-1,6-beta-D-glucosamine 1,4'-bisphosphate. ATP + Lipid A disaccharide <=> ADP + 2,3,2'3'-Tetrakis(3-hydroxytetradecanoyl)-D-glucosaminyl-1,6-beta-D-glucosamine 1,4'-bisphosphate (R04657, EC 2.7.1.130). Catalysed by tetraacyldisaccharide 4'-kinase: lpxK (CFBP4996_01815).
Step 7: 2,3,2'3'-Tetrakis(3-hydroxytetradecanoyl)-D-glucosaminyl-1,6-beta-D-glucosamine 1,4'-bisphosphate => 3-Deoxy-D-manno-octulosonyl-lipid IV(A). 2,3,2'3'-Tetrakis(3-hydroxytetradecanoyl)-D-glucosaminyl-1,6-beta-D-glucosamine 1,4'-bisphosphate + CMP-3-deoxy-D-manno-octulosonate <=> 3-Deoxy-D-manno-octulosonyl-lipid IV(A) + CMP (R04658, EC 2.4.99.12). Catalysed by 3-deoxy-D-manno-octulosonic-acid transferase: waaA (CFBP4996_01805).
Step 8: 3-Deoxy-D-manno-octulosonyl-lipid IV(A) => KDO2-lipid IVA. 3-Deoxy-D-manno-octulosonyl-lipid IV(A) + CMP-3-deoxy-D-manno-octulosonate <=> KDO2-lipid IVA + CMP (R05074, EC 2.4.99.13). Catalysed by 3-deoxy-D-manno-octulosonic-acid transferase: waaA.
Step 9: KDO2-lipid IVA => Lauroyl-KDO2-lipid IV(A). Dodecanoyl-[acyl-carrier protein] + KDO2-lipid IVA <=> Lauroyl-KDO2-lipid IV(A) + Acyl-carrier protein (R05146, EC 2.3.1.241). Catalysed by Kdo2-lipid IVA lauroyltransferase/acyltransferase: CFBP4996_06295.
Step 10: Lauroyl-KDO2-lipid IV(A) => KDO2-lipid A. Reaction R05075. No gene is listed for this step.

Further reactions:
1-Dephospho-KDO2-lipid A => 1-PEtN-KDO2-lipid A. Phosphatidylethanolamine + 1-Dephospho-KDO2-lipid A <=> Diacylglycerol + 1-PEtN-KDO2-lipid A (R12202, EC 2.7.8.43). Catalysed by lipid A ethanolaminephosphotransferase: CFBP4996_21215.
KDO2-lipid A => KDO2-lipid A 1-(2-aminoethyl diphosphate). Phosphatidylethanolamine + KDO2-lipid A <=> Diacylglycerol + KDO2-lipid A 1-(2-aminoethyl diphosphate) (R11555, EC 2.7.8.43). Catalysed by lipid A ethanolaminephosphotransferase: CFBP4996_21215.
KDO2-lipid A 1-(2-aminoethyl diphosphate) => KDO2-lipid A 1,4'-bis(2-aminoethyl diphosphate). Phosphatidylethanolamine + KDO2-lipid A 1-(2-aminoethyl diphosphate) <=> Diacylglycerol + KDO2-lipid A 1,4'-bis(2-aminoethyl diphosphate) (R11557, EC 2.7.8.43). Catalysed by lipid A ethanolaminephosphotransferase: CFBP4996_21215.
D-Arabinose 5-phosphate => 3-Deoxy-D-manno-octulosonate 8-phosphate. 3-Deoxy-D-manno-octulosonate 8-phosphate + Orthophosphate <=> Phosphoenolpyruvate + D-Arabinose 5-phosphate + H2O (R03254, EC 2.5.1.55). Catalysed by 2-dehydro-3-deoxyphosphooctonate aldolase (KDO 8-P synthase): kdsA (CFBP4996_05410).
3-Deoxy-D-manno-octulosonate => CMP-3-deoxy-D-manno-octulosonate. CTP + 3-Deoxy-D-manno-octulosonate <=> Diphosphate + CMP-3-deoxy-D-manno-octulosonate (R03351, EC 2.7.7.38). Catalysed by 3-deoxy-manno-octulosonate cytidylyltransferase (CMP-KDO synthetase): CFBP4996_13475.
Octadecanoyl-[acyl-carrier protein] + H. pylori KDO2-lipid IVA <=> Stearoyl-KDO2-lipid IVA + Acyl-carrier protein (R12193, EC 2.3.1.-). Catalysed by Kdo2-lipid IVA lauroyltransferase/acyltransferase: CFBP4996_06295.
D-Arabinose 5-phosphate <=> D-Ribulose 5-phosphate (R01530, EC 5.3.1.13). Catalysed by arabinose-5-phosphate isomerase: CFBP4996_18785.
3-Deoxy-D-manno-octulosonyl-lipid IV(A) + CMP-3-deoxy-D-manno-octulosonate <=> Di[3-deoxy-D-manno-octulosonyl]-lipid IV(A) + CMP (R06285, EC 2.4.99.13). Catalysed by 3-deoxy-D-manno-octulosonic-acid transferase: waaA.

This pathway is Lipopolysaccharide biosynthesis - Agrobacterium leguminum.
KEGG pathway aleg00540
Class: Metabolism > Glycan biosynthesis and metabolism
